Urea cycle in Halovivax ruber XH-70

Class: Nitrogen metabolism. Proteins placed by automatic annotation (unreviewed entries).

Sub-pathway: L-ornithine and urea from L-arginine
Step 1 of 1: arginase (EC 3.5.3.1). Genes: Halru_1449 (L0IBC2)
  L-arginine + H2O = urea + L-ornithine [RHEA:20569]
